A KEGG organism pathway
Organism: Lentzea sp. JNUCC 0626 (Prokaryotes > Bacteria > Actinomycetota > Lentzea)
Genes are placed on KEGG's reference pathway by orthology. The organism may not use every step.
Only part of this genome's gene assignments is listed here.

## Reactions
2-C-Methyl-D-erythritol 2,4-cyclodiphosphate => 1-Hydroxy-2-methyl-2-butenyl 4-diphosphate. 2-C-Methyl-D-erythritol 2,4-cyclodiphosphate + 2 Reduced ferredoxin <=> 1-Hydroxy-2-methyl-2-butenyl 4-diphosphate + H2O + 2 Oxidized ferredoxin (R08689, EC 1.17.7.1). Catalysed by (E)-4-hydroxy-3-methylbut-2-enyl-diphosphate synthase: ispG (JNUCC0626_16440), ispG (JNUCC0626_42210).
2-C-Methyl-D-erythritol 2,4-cyclodiphosphate => 1-Hydroxy-2-methyl-2-butenyl 4-diphosphate. 1-Hydroxy-2-methyl-2-butenyl 4-diphosphate + H2O + Oxidized flavodoxin <=> 2-C-Methyl-D-erythritol 2,4-cyclodiphosphate + Reduced flavodoxin (R10859, EC 1.17.7.3). Catalysed by (E)-4-hydroxy-3-methylbut-2-enyl-diphosphate synthase: ispG.

This pathway is Terpenoid backbone biosynthesis - Lentzea sp. JNUCC 0626.
KEGG pathway lent00900
Class: Metabolism > Metabolism of terpenoids and polyketides

Terpenoids, also known as isoprenoids, are a large class of natural products consisting of isoprene (C5) units. There are two biosynthetic pathways, the mevalonate pathway and the non-mevalonate pathway or the MEP/DOXP pathway, for the terpenoid building blocks: isopentenyl diphosphate (IPP) and dimethylallyl diphosphate (DMAPP). The action of prenyltransferases then generates higher-order building blocks: geranyl diphosphate (GPP), farsenyl diphosphate (FPP), and geranylgeranyl diphosphate (GGPP), which are the precursors of monoterpenoids (C10), sesquiterpenoids (C15), and diterpenoids (C20), respectively. Condensation of these building blocks gives rise to the precursors of sterols (C30) and carotenoids (C40). The MEP/DOXP pathway is absent in higher animals and fungi, but in green plants the MEP/DOXP and mevalonate pathways co-exist in separate cellular compartments. The MEP/DOXP pathway, operating in the plastids, is responsible for the formation of essential oil monoterpenes and linalyl acetate, some sesquiterpenes, diterpenes, and carotenoids and phytol. The mevalonate pathway, operating in the cytosol, gives rise to triterpenes, sterols, and most sesquiterpenes.
